Pyrimidine degradation in Brevinematales bacterium NS

Genome GCA_025266855.1 (Spirochaetota); 2 of 7 orthologous groups present.

- NfnB, Malonic semialdehyde reductase (COG0778; EC 1.1.1.298): BREVNS_0051 (QJR20801.1, 190 aa), BREVNS_0442 (QJR21192.1, 279 aa), BREVNS_1659 (QJR22409.1, 257 aa), BREVNS_1699 (QJR22449.1, 190 aa), BREVNS_1926 (QJR22676.1, 172 aa)
  3-hydroxypropanoate + NADP(+) = 3-oxopropanoate + NADPH + H(+)
- RutF, NADH-flavin reductase (COG1853; EC 1.5.1.42): BREVNS_0004 (QJR20754.1, 168 aa), BREVNS_0875 (QJR21625.1, 234 aa), BREVNS_1800 (QJR22550.1, 188 aa)
  FMNH2 + NAD(+) = FMN + NADH + 2 H(+)
Not found in this genome: SsuD (COG2141), PncA (COG1335), RidA (COG0251), YdfG (COG4221), UraA (COG2233)
